AGORA2 Anaerostipes hadrus ERR2221199: Histidine metabolism
Organism: Anaerostipes hadrus ERR2221199
11 reactions and 12 genes.

1. ATP phosphoribosyltransferase (ATPPRT), EC 2.4.2.17
   ATP + 5-Phospho-alpha-D-ribose 1-diphosphate -> Diphosphate + 1-(5-Phosphoribosyl)-ATP  (cytosol)
   Genes: ERR2221199.contigs.RAST.CDS.2862 or (ERR2221199.contigs.RAST.CDS.2863 and unknown gene)

2. phosphoribosyl-ATP pyrophosphatase (PRATPP), EC 3.6.1.31
   H2O + 1-(5-Phosphoribosyl)-ATP -> H+ + Diphosphate + 1-(5-Phosphoribosyl)-AMP  (cytosol)
   Genes: ERR2221199.contigs.RAST.CDS.2859 and ERR2221199.contigs.RAST.CDS.2859

3. phosphoribosyl-AMP cyclohydrolase (PRAMPC), EC 3.5.4.19
   H2O + 1-(5-Phosphoribosyl)-AMP -> 1-(5-Phosphoribosyl)-5-[(5-phosphoribosylamino)methylideneamino]imidazole-4-carboxamide  (cytosol)
   Genes: ERR2221199.contigs.RAST.CDS.2859 and ERR2221199.contigs.RAST.CDS.2859

4. 1-(5-phosphoribosyl)-5-[(5-phosphoribosylamino)methylideneamino)imidazole-4-carboxamide isomerase (PRMICI), EC 5.3.1.16
   1-(5-Phosphoribosyl)-5-[(5-phosphoribosylamino)methylideneamino]imidazole-4-carboxamide <-> 5-[(5-phospho-1-deoxyribulos-1-ylamino)methylideneamino]-1-(5-phosphoribosyl)imidazole-4-carboxamide  (cytosol)
   Genes: ERR2221199.contigs.RAST.CDS.2859 or ERR2221199.contigs.RAST.CDS.1028

5. Imidazole-glycerol-3-phosphate synthase (IG3PS), EC 2.4.2.-
   L-glutamine + 5-[(5-phospho-1-deoxyribulos-1-ylamino)methylideneamino]-1-(5-phosphoribosyl)imidazole-4-carboxamide -> 5-Amino-1-(5-Phospho-D-ribosyl)imidazole-4-carboxamide + D-erythro-1-(Imidazol-4-yl)glycerol 3-phosphate + L-glutamate + H+  (cytosol)
   Genes: ERR2221199.contigs.RAST.CDS.2378 and ERR2221199.contigs.RAST.CDS.2377

6. imidazoleglycerol-phosphate dehydratase (IGPDH), EC 4.2.1.19
   D-erythro-1-(Imidazol-4-yl)glycerol 3-phosphate -> H2O + 3-(Imidazol-4-yl)-2-oxopropyl phosphate  (cytosol)
   Genes: ERR2221199.contigs.RAST.CDS.2860

7. Histidinol-phosphate aminotransferase (EC 2.6.1.9) (HSTPTr)
   2-Oxoglutarate + L-Histidinol phosphate <-> L-glutamate + 3-(Imidazol-4-yl)-2-oxopropyl phosphate  (cytosol)
   Genes: unknown gene and ERR2221199.contigs.RAST.CDS.897

8. histidinol-phosphatase (HISTP), EC 3.1.3.15
   H2O + L-Histidinol phosphate -> L-Histidinol + phosphate  (cytosol)
   Genes: ERR2221199.contigs.RAST.CDS.360 or ERR2221199.contigs.RAST.CDS.461

9. L-histidinol:NAD+ oxidoreductase (HISTDOX)
   L-Histidinol + NAD+ <-> H+ + L-Histidinal + NADH  (cytosol)
   Genes: ERR2221199.contigs.RAST.CDS.2861

10. L-histidinal:NAD+ oxidoreductase (HISTLOX)
   H2O + L-Histidinal + NAD+ -> 2 H+ + L-histidine + NADH  (cytosol)
   Genes: ERR2221199.contigs.RAST.CDS.2861

11. Imidazole Acetaldeyde Dehydrogenase (IMACTD), EC 1.2.1.3
   H2O + imidazole-4-acetaldehyde + NAD+ -> 2 H+ + imidazol-4-ylacetate + NADH  (cytosol)
   Genes: ERR2221199.contigs.RAST.CDS.3092

Genes: ERR2221199.contigs.RAST.CDS.2862, ERR2221199.contigs.RAST.CDS.2863, ERR2221199.contigs.RAST.CDS.2861, ERR2221199.contigs.RAST.CDS.360, ERR2221199.contigs.RAST.CDS.461, ERR2221199.contigs.RAST.CDS.897, ERR2221199.contigs.RAST.CDS.2378, ERR2221199.contigs.RAST.CDS.2377, ERR2221199.contigs.RAST.CDS.2860, ERR2221199.contigs.RAST.CDS.3092, ERR2221199.contigs.RAST.CDS.2859, ERR2221199.contigs.RAST.CDS.1028